# Predicted complex GRWD1-METTL18-VCY
Organism: Homo sapiens
Complex Portal accession: CPX-18163

Components:
1. VCY (Testis-specific basic protein Y 1, UniProt O14598)
2. METTL18 (Histidine protein methyltransferase 1 homolog, UniProt O95568)
3. GRWD1 (Glutamate-rich WD repeat-containing protein 1, UniProt Q9BQ67)

hu.MAP: huMAP3_12390.1
Evidence: machine learning method evidence used in automatic assertion (ECO:0008004)